Phosphatidylinositol signaling pathway in Diaphorina citri

Class: Signal transduction. Proteins placed by automatic annotation (unreviewed entries).

Other members. Genes: LOC103515426 (A0A1S4EIX2)
